Organism: Saccharum spontaneum
Source: MapMan bin assignment (PLAZA 5.0)

Genes assigned to this bin (6):
Sspon.05G0009370-1A, Sspon.05G0009370-3C, Sspon.04G0032460-1C, Sspon.05G0009370-2B, Sspon.05G0009370-4D, Sspon.04G0032460-2D

MapMan bin: RNA processing > pre-mRNA splicing > U1/U2/U4/U5-associated Sm accessory ribonucleoprotein complex > component Sm-D1
Identifier: 16.2.2.2
Parent bin: RNA processing > pre-mRNA splicing > U1/U2/U4/U5-associated Sm accessory ribonucleoprotein complex
